MapMan bin: Protein homeostasis > proteolysis > serine-type peptidase activities > chloroplast Clp-type protease complex > chaperone component ClpC
Species: Lolium perenne
Database: MapMan bin assignment (PLAZA 5.0)
Identifier: 19.4.2.9.4
Parent bin: Protein homeostasis > proteolysis > serine-type peptidase activities > chloroplast Clp-type protease complex

Genes assigned to this bin (4):
V3.Lp_chr2_0G14980 V3.Lp_chr4_0G10262 V3.Lp_chr5_0G6022 V3.Lp_chr6_0G3664
